Lipoprotein biosynthesis (N-acyl transfer) in Tabrizicola piscis

Class: Protein modification. Proteins placed by automatic annotation (unreviewed entries).

Member: apolipoprotein N-acyltransferase (EC 2.3.1.269). Genes: lnt (EI545_06145, A0A3S8UC50), lnt (EI545_20495, A0A3S8UC95)
  N-terminal S-1,2-diacyl-sn-glyceryl-L-cysteinyl-[lipoprotein] + a glycerophospholipid = N-acyl-S-1,2-diacyl-sn-glyceryl-L-cysteinyl-[lipoprotein] + a 2-acyl-sn-glycero-3-phospholipid + H(+) [RHEA:48228]
